# Predicted complex ACADVL-DHRS4-DHRS4L2
Organism: Homo sapiens
Complex Portal accession: CPX-19092

Components:
ACADVL (Very long-chain acyl-CoA dehydrogenase, mitochondrial, UniProt P49748)
DHRS4L2 (Dehydrogenase/reductase SDR family member 4-like 2, UniProt Q6PKH6)
DHRS4 (Dehydrogenase/reductase SDR family member 4, UniProt Q9BTZ2)

hu.MAP: huMAP3_02431.1
Evidence: machine learning method evidence used in automatic assertion (ECO:0008004)